Organism: Amborella trichopoda
Source: MapMan bin assignment (PLAZA 5.0)

Genes assigned to this bin (1):
- ATR0743G202

MapMan bin: Photosynthesis > photophosphorylation > photosystem II > assembly > membrane fusion protein (VIPP)
Identifier: 1.1.1.3.24
Parent bin: Photosynthesis > photophosphorylation > photosystem II > assembly
